Tetrahydrofolate biosynthesis in Roseovarius indicus

Class: Cofactor biosynthesis. Proteins placed by automatic annotation (unreviewed entries).

Sub-pathway: 7,8-dihydrofolate from 2-amino-4-hydroxy-6-hydroxymethyl-7,8-dihydropteridine diphosphate and 4-aminobenzoate
Step 1 of 2: dihydropteroate synthase (EC 2.5.1.15). Genes: XM52_05500 (A0A0T5PDJ2)
  (7,8-dihydropterin-6-yl)methyl diphosphate + 4-aminobenzoate = 7,8-dihydropteroate + diphosphate [RHEA:19949]
Step 2 of 2: tetrahydrofolate synthase (EC 6.3.2.17); dihydrofolate synthase (EC 6.3.2.12). Genes: XM52_02415 (A0A0T5PFJ7)
  (6S)-5,6,7,8-tetrahydrofolyl-(gamma-L-Glu)(n) + L-glutamate + ATP = (6S)-5,6,7,8-tetrahydrofolyl-(gamma-L-Glu)(n+1) + ADP + phosphate + H(+) [RHEA:10580]
  7,8-dihydropteroate + L-glutamate + ATP = 7,8-dihydrofolate + ADP + phosphate + H(+) [RHEA:23584]
  10-formyltetrahydrofolyl-(gamma-L-Glu)(n) + L-glutamate + ATP = 10-formyltetrahydrofolyl-(gamma-L-Glu)(n+1) + ADP + phosphate + H(+) [RHEA:51904]
  (6R)-5,10-methylenetetrahydrofolyl-(gamma-L-Glu)(n) + L-glutamate + ATP = (6R)-5,10-methylenetetrahydrofolyl-(gamma-L-Glu)(n+1) + ADP + phosphate + H(+) [RHEA:51912]

Not placed at a step:
Other members. Genes: XM52_26870 (A0A0T5NZC3)
